Target: Ca9
Organism: Rattus norvegicus (translated from human by orthology)
Identifier: F7FL00

Regulation collected from pathway and interaction resources:
- A6HC66 activates Ca9 [ACSN, BioGRID, Wang; PMID 16585195, 26164067]
- Prkaca activates Ca9 [PhosphoSite, SIGNOR, iPTMnet; PMID 22037869, 28692057]
- Signalling regulators without a cited paper, each activates Ca9: Arnt, Sp1, Sp3 [Wang]
- Signalling regulators without a cited paper, each inhibits Ca9: Mdga1 [Wang]
- A6HC66 induces transcription of Ca9 [DoRothEA-A, ExTRI, HTRIdb, PAZAR, Pavlidis2021, RegNetwork, TFe, TRED, TRRUST, DoRothEA confidence A; PMID 11156414, 12154057, 12171890, 15184875, 15199132, 15833446, 16270297, 17486380, 19154183, 19238077, 19828020, 20127031, 21775632, 24386511]
- Sp1 (Transcription factor Sp1) induces transcription of Ca9 [DoRothEA-A, ExTRI, HTRI, HTRIdb, TRRUST, DoRothEA confidence A; PMID 11429308, 11672442, 12615703, 15184875, 16270297]
- Arnt induces transcription of Ca9 [ExTRI, GEREDB, PAZAR, SIGNOR, TRRUST, DoRothEA confidence D; PMID 19154183, 22387692, 15184875]
- Epas1 induces transcription of Ca9 [DoRothEA-A, GEREDB, PAZAR, RegNetwork, TRED, TRRUST, DoRothEA confidence A; PMID 12171890, 20061373]
- Sp3 induces transcription of Ca9 [DoRothEA-A, ExTRI, HTRI, HTRIdb, RegNetwork, TRED, TRRUST, DoRothEA confidence A; PMID 11672442, 12615703]
- A0A0G2JSI8 regulates transcription of Ca9 [HTRIdb; PMID 20610535]
- A6HB98 represses transcription of Ca9 [GEREDB, Pavlidis2021, TRRUST, DoRothEA confidence D; PMID 19154183]
- Atf4 (Cyclic AMP-dependent transcription factor ATF-4) induces transcription of Ca9 [ExTRI, TRRUST, DoRothEA confidence D; PMID 19564335]
- Ep300 induces transcription of Ca9 [TRRUST; PMID 16270297]
- Ets1 represses transcription of Ca9 [TRRUST, DoRothEA confidence D; PMID 18381358]
- Fos (Protein c-Fos) induces transcription of Ca9 [HTRI, HTRIdb, DoRothEA confidence D; PMID 11672442]
- Hdac4 (Histone deacetylase 4) induces transcription of Ca9 [TRRUST; PMID 20110259]
- Vhl (von Hippel-Lindau disease tumor suppressor) induces transcription of Ca9 [TRRUST; PMID 15754010]
- Binding partners, no direction known: Ca9 [DIP, HINT; PMID 19805286, 26522624, 27439028, 29928486, 31588921, 31740053, 32971003, 35008553, 37022308, 37837260]; Ctnnb1 [BioGRID, HPRD; PMID 14567991]; Glrx3 [HINT, HuRI, IntAct; PMID 26871637, 32296183]